Organism: Davidia involucrata
Source: MapMan bin assignment (PLAZA 5.0)

Genes assigned to this bin (3):
- Dinv32393
- Dinv23400
- Dinv27943

MapMan bin: Chromatin organisation > post-translational histone modification > histone phosphorylation > protein kinase (AURORA)
Identifier: 12.3.5.1
Parent bin: Chromatin organisation > post-translational histone modification > histone phosphorylation
